Carbohydrate-active enzymes of one genome, by CAZy family (locus or protein name [GenBank protein]).
Glycoside Hydrolases (GH) in 50 proteins; GlycosylTransferases (GT) in 60 proteins; Carbohydrate Esterases (CE) in 4 proteins; Carbohydrate-Binding Modules (CBM) in 12 proteins

GH1
  ACQY1O_02400 [XTW92311.1]
GH3
  ACQY1O_09355 (NagZ) [XTW90439.1]
GH5
  ACQY1O_17255 [XTW91862.1]
  ACQY1O_14175 [XTW91313.1]
GH13
  ACQY1O_04235 [XTW92648.1]
  ACQY1O_18515 [XTW94464.1]
  ACQY1O_12715 (TreS) [XTW91043.1]
  ACQY1O_13715 [XTW91228.1]
  ACQY1O_03955 (TreY) [XTW92596.1]
  ACQY1O_20995 (TreS) [XTW93777.1]
  ACQY1O_04860 [XTW92759.1]
GH15
  ACQY1O_03340 [XTW92479.1]
GH16
  ACQY1O_01600 [XTW92160.1]
  ACQY1O_01435 [XTW92128.1]
GH19
  ACQY1O_11590 [XTW90845.1]
GH23
  ACQY1O_21965 [XTW94847.1]
  ACQY1O_11240 [XTW90783.1]
  ACQY1O_12365 [XTW90982.1]
  ACQY1O_05985 [XTW93512.1]
  ACQY1O_08930 [XTW90361.1]
GH25
  ACQY1O_05940 [XTW92956.1]
  ACQY1O_18510 [XTW94463.1]
GH33
  ACQY1O_22960 [XTW94139.1]
GH36
  ACQY1O_22420 [XTW94041.1]
GH42
  ACQY1O_22430 [XTW94043.1]
GH43+CBM91
  ACQY1O_19715 [XTW94685.1]
  ACQY1O_08175 [XTW93363.1]
GH77
  ACQY1O_17940 (MalQ) [XTW94357.1]
GH102
  ACQY1O_16660 (MltA) [XTW91756.1]
GH103
  ACQY1O_05935 [XTW92955.1]
  ACQY1O_02865 [XTW92394.1]
  ACQY1O_16835 [XTW91789.1]
  ACQY1O_15975 [XTW93645.1]
GH130
  ACQY1O_17905 [XTW94803.1]
GH144
  ACQY1O_03085 [XTW92431.1]
GH191
  ACQY1O_06935 [XTW93135.1]
GHnc
  ACQY1O_13820 [XTW93609.1]
  ACQY1O_04050 [XTW92613.1]
  ACQY1O_05960 [XTW92960.1]
GHnc+GH13
  ACQY1O_12710 [XTW91042.1]
GT1
  ACQY1O_12255 [XTW90963.1]
  ACQY1O_12245 [XTW90962.1]
GT2
  ACQY1O_01610 [XTW92162.1]
  ACQY1O_15310 [XTW91513.1]
  ACQY1O_11315 [XTW93573.1]
  ACQY1O_18305 [XTW94426.1]
  ACQY1O_01620 [XTW92164.1]
  ACQY1O_21525 [XTW93872.1]
  ACQY1O_14060 (BcsA) [XTW91292.1]
  ACQY1O_01575 [XTW92155.1]
  ACQY1O_18820 (MdoH) [XTW94522.1]
  ACQY1O_01615 [XTW92163.1]
  ACQY1O_01585 [XTW92157.1]
  ACQY1O_17060 [XTW91828.1]
  ACQY1O_14425 [XTW91355.1]
GT4
  ACQY1O_04845 [XTW92756.1]
  ACQY1O_18835 [XTW94525.1]
  ACQY1O_21520 [XTW93871.1]
  ACQY1O_12210 [XTW93590.1]
  ACQY1O_05420 [XTW93505.1]
  ACQY1O_12315 [XTW90973.1]
  ACQY1O_17565 [XTW94288.1]
  ACQY1O_17970 [XTW94362.1]
  ACQY1O_17915 [XTW94354.1]
  ACQY1O_10450 [XTW93561.1]
  ACQY1O_12305 (fragment) [XTW90971.1]
  ACQY1O_14185 [XTW91315.1]
  ACQY1O_17570 [XTW94289.1]
  ACQY1O_21510 [XTW94842.1]
  ACQY1O_21515 [XTW93870.1]
GT4+GH1
  ACQY1O_17975 [XTW94363.1]
GT5
  ACQY1O_02665 (GlgA) [XTW92360.1]
  ACQY1O_01855 (GlgA) [XTW92208.1]
GT8
  ACQY1O_03280 [XTW92468.1]
GT19
  ACQY1O_08475 (LpxB) [XTW93415.1]
GT20
  ACQY1O_15115 (OtsA) [XTW91477.1]
GT21
  ACQY1O_04980 [XTW92780.1]
GT26
  ACQY1O_14190 (fragment) [XTW91316.1]
  ACQY1O_17580 [XTW94291.1]
GT28
  ACQY1O_06045 (MurG) [XTW92975.1]
GT30
  ACQY1O_13065 (WaaA) [XTW91107.1]
GT32
  ACQY1O_12220 [XTW90957.1]
GT35
  ACQY1O_02680 [XTW92363.1]
GT41
  ACQY1O_13960 [XTW91273.1]
GT51
  ACQY1O_00390 (MtgA) [XTW91937.1]
  ACQY1O_09970 [XTW90553.1]
  ACQY1O_14095 (PbpC) [XTW91299.1]
  ACQY1O_15865 [XTW91611.1]
GT83
  ACQY1O_14650 [XTW91395.1]
  ACQY1O_11320 [XTW90797.1]
GT84+GH189+GH94
  ACQY1O_00340 [XTW91928.1]
GT107
  ACQY1O_12270 [XTW90964.1]
  ACQY1O_06585 [XTW93074.1]
GT119
  ACQY1O_06040 (FtsW) [XTW92974.1]
GTnc
  ACQY1O_18955 [XTW94546.1]
  ACQY1O_18930 [XTW94543.1]
  ACQY1O_01605 [XTW92161.1]
  ACQY1O_21530 [XTW93873.1]
  ACQY1O_17960 [XTW94361.1]
  ACQY1O_18935 (fragment) [XTW94544.1]
CE4
  ACQY1O_04610 (PuuE) [XTW92713.1]
CE9
  ACQY1O_23395 [XTW94219.1]
  ACQY1O_16115 (NagA) [XTW91656.1]
CE11
  ACQY1O_06085 (LpxC) [XTW92983.1]
CBM47
  ACQY1O_18910 (fragment) [XTW94539.1]
CBM48+GH13
  ACQY1O_01845 (GlgX) [XTW92206.1]
  ACQY1O_12720 (GlgB) [XTW93599.1]
  ACQY1O_02655 (GlgX) [XTW92358.1]
  ACQY1O_03950 (TreZ) [XTW92595.1]
  ACQY1O_02675 (GlgB) [XTW92362.1]
  ACQY1O_01820 (TreZ) [XTW92202.1]
CBM50
  ACQY1O_11040 [XTW90746.1]
  ACQY1O_02920 [XTW93477.1]
CBM50+CBM50
  ACQY1O_09310 [XTW90430.1]

The entry described above is Neorhizobium sp. IRS_2295.